Phospholipid metabolism in Nostocoides japonicum T1-X7

Class: Lipid metabolism. Proteins placed by automatic annotation (unreviewed entries).

Member: acyl phosphate:glycerol-3-phosphate acyltransferase (EC 2.3.1.275). Genes: plsY (BN12_180004, A0A077LZ46)
  an acyl phosphate + sn-glycerol 3-phosphate = a 1-acyl-sn-glycero-3-phosphate + phosphate [RHEA:34075]
Other members. Genes: pgsA (BN12_1180005, A0A077LWA4), pgsA (BN12_500014, A0A077M6G6)
